Organism: Durio zibethinus
Source: MapMan bin assignment (PLAZA 5.0)

Component c1 (4):
Duzib147G0518, Duzib187G0527, Duzib264G0246, Duzib264G0331

Peptidase component MPP heterodimer (7):
Duzib147G0263, Duzib150G0629, Duzib168G1066, Duzib187G0484, Duzib187G0818, Duzib192G0923, Duzib264G1042

Rieske iron-sulphur component UCR1 (3):
Duzib264G0401, Duzib052G1078, Duzib147G1564

Component QCR6 (5):
Duzib132G0061, Duzib116G0919, Duzib248G1617, Duzib052G0314, Duzib132G0328

Component QCR7 (3):
Duzib150G1042, Duzib168G1482, Duzib187G0128

Component QCR8 (2):
Duzib114G0048, Duzib128G1816

Component QCR9 (3):
Duzib093G1183 Duzib106G1642 Duzib128G1348

Component QCR10 (1):
Duzib128G0262

MapMan bin: Cellular respiration > oxidative phosphorylation > cytochrome c reductase complex
Identifier: 2.4.3
Parent bin: Cellular respiration > oxidative phosphorylation
Child terms with annotated genes: Cellular respiration > oxidative phosphorylation > cytochrome c reductase complex > component cytochrome c1 (4); Cellular respiration > oxidative phosphorylation > cytochrome c reductase complex > peptidase component MPP heterodimer (7); Cellular respiration > oxidative phosphorylation > cytochrome c reductase complex > Rieske iron-sulphur component UCR1 (3); Cellular respiration > oxidative phosphorylation > cytochrome c reductase complex > component QCR6 (5); Cellular respiration > oxidative phosphorylation > cytochrome c reductase complex > component QCR7 (3); Cellular respiration > oxidative phosphorylation > cytochrome c reductase complex > component QCR8 (2); Cellular respiration > oxidative phosphorylation > cytochrome c reductase complex > component QCR9 (3); Cellular respiration > oxidative phosphorylation > cytochrome c reductase complex > component QCR10 (1)
